# Coenzyme metabolism > molybdenum cofactor biosynthesis > molybdopterin biosynthesis > sulphurylase (CNX5)

Organism: Durio zibethinus
Source: MapMan bin assignment (PLAZA 5.0)

Genes assigned to this bin (2):
- Duzib213G0995
- Duzib268G1663

Identifier: 7.1.2.1
Parent bin: Coenzyme metabolism > molybdenum cofactor biosynthesis > molybdopterin biosynthesis
